Organism: Setaria viridis
Source: MapMan bin assignment (PLAZA 5.0)

Genes assigned to this bin (1):
- LOC117854183 (autophagy-related protein 2)

MapMan bin: Protein homeostasis > autophagy > phagophore expansion > membrane shuttling > ATG9-2-18 membrane-recruiting complex > component ATG2
Identifier: 19.3.3.5.1.2
Parent bin: Protein homeostasis > autophagy > phagophore expansion > membrane shuttling > ATG9-2-18 membrane-recruiting complex
